A KEGG organism pathway
Organism: Pseudarthrobacter defluvii (Prokaryotes > Bacteria > Actinomycetota > Pseudarthrobacter)
Projected from a reference pathway through KEGG orthologs, so not all of it need apply to this organism.

[Reaction sequence 1]
(1) alpha-D-Glucose => alpha-D-Glucose 6-phosphate. ATP + alpha-D-Glucose <=> ADP + alpha-D-Glucose 6-phosphate (R01786, EC 2.7.1.2). Catalysed by glucokinase: JCQ34_07470. Alternatively: Polyphosphate + alpha-D-Glucose <=> Polyphosphate + alpha-D-Glucose 6-phosphate (R02189, EC 2.7.1.63). Catalysed by polyphosphate glucokinase: JCQ34_07660.
(2) alpha-D-Glucose 6-phosphate <=> D-Fructose 6-phosphate (R13199, EC 5.3.1.9). Catalysed by glucose-6-phosphate isomerase: JCQ34_09170.
(3) D-Fructose 6-phosphate => D-Fructose 1,6-bisphosphate. ATP + D-Fructose 6-phosphate <=> ADP + D-Fructose 1,6-bisphosphate (R00756, EC 2.7.1.11). Catalysed by ATP-dependent phosphofructokinase / diphosphate-dependent phosphofructokinase: JCQ34_12080, JCQ34_13695.
(4) D-Fructose 1,6-bisphosphate <=> Glycerone phosphate + D-Glyceraldehyde 3-phosphate (R01068, EC 4.1.2.13). Catalysed by fructose-bisphosphate aldolase, class II: fbaA (JCQ34_02475).
(5) Glycerone phosphate <=> D-Glyceraldehyde 3-phosphate. D-Glyceraldehyde 3-phosphate <=> Glycerone phosphate (R01015, EC 5.3.1.1). Catalysed by triosephosphate isomerase (TIM): JCQ34_03990, JCQ34_09140.
(6) D-Glyceraldehyde 3-phosphate <=> 3-Phospho-D-glyceroyl phosphate. D-Glyceraldehyde 3-phosphate + Orthophosphate + NAD+ <=> 3-Phospho-D-glyceroyl phosphate + NADH + H+ (R01061, EC 1.2.1.12, 1.2.1.59). Catalysed by glyceraldehyde 3-phosphate dehydrogenase (phosphorylating): gap (JCQ34_09130), JCQ34_11010; glyceraldehyde-3-phosphate dehydrogenase (NAD(P)+) (phosphorylating): JCQ34_19825. Alternatively: D-Glyceraldehyde 3-phosphate + Orthophosphate + NADP+ <=> 3-Phospho-D-glyceroyl phosphate + NADPH + H+ (R01063, EC 1.2.1.59). Catalysed by glyceraldehyde-3-phosphate dehydrogenase (NAD(P)+) (phosphorylating): JCQ34_19825.
(7) 3-Phospho-D-glyceroyl phosphate <=> 3-Phospho-D-glycerate. ATP + 3-Phospho-D-glycerate <=> ADP + 3-Phospho-D-glyceroyl phosphate (R01512, EC 2.7.2.3). Catalysed by phosphoglycerate kinase: JCQ34_09135.
(8) 3-Phospho-D-glycerate <=> 2-Phospho-D-glycerate. 2-Phospho-D-glycerate <=> 3-Phospho-D-glycerate (R01518, EC 5.4.2.11). Catalysed by 2,3-bisphosphoglycerate-dependent phosphoglycerate mutase: JCQ34_03445.
(9) 2-Phospho-D-glycerate <=> Phosphoenolpyruvate. 2-Phospho-D-glycerate <=> Phosphoenolpyruvate + H2O (R00658, EC 4.2.1.11). Catalysed by enolase 1/2/3: eno (JCQ34_05680).
(10) Phosphoenolpyruvate => Pyruvate. ATP + Pyruvate <=> ADP + Phosphoenolpyruvate (R00200, EC 2.7.1.40). Catalysed by pyruvate kinase: pyk (JCQ34_08210).

[Reaction sequence 2]
(1) Oxaloacetate => Phosphoenolpyruvate. GTP + Oxaloacetate <=> GDP + Phosphoenolpyruvate + CO2 (R00431, EC 4.1.1.32). Catalysed by phosphoenolpyruvate carboxykinase (GTP): JCQ34_03250. Alternatively: ITP + Oxaloacetate <=> IDP + Phosphoenolpyruvate + CO2 (R00726, EC 4.1.1.32). Catalysed by phosphoenolpyruvate carboxykinase (GTP): JCQ34_03250.
(2) Phosphoenolpyruvate <=> 2-Phospho-D-glycerate. Reaction R00658 (eno), as in step 9 of reaction sequence 1.
(3) 2-Phospho-D-glycerate <=> 3-Phospho-D-glycerate. Reaction R01518 (JCQ34_03445), as in step 8 of reaction sequence 1.
(4) 3-Phospho-D-glycerate <=> 3-Phospho-D-glyceroyl phosphate. Reaction R01512 (JCQ34_09135), as in step 7 of reaction sequence 1.
(5) 3-Phospho-D-glyceroyl phosphate <=> D-Glyceraldehyde 3-phosphate. Reaction R01061 (gap, JCQ34_11010, JCQ34_19825), as in step 6 of reaction sequence 1. Alternatively: Reaction R01063 (JCQ34_19825), as in step 6 of reaction sequence 1.
(6) D-Glyceraldehyde 3-phosphate <=> Glycerone phosphate. Reaction R01015 (JCQ34_03990, JCQ34_09140), as in step 5 of reaction sequence 1.
(7) Glycerone phosphate + D-Glyceraldehyde 3-phosphate <=> D-Fructose 1,6-bisphosphate. Reaction R01068 (fbaA), as in step 4 of reaction sequence 1.
(8) D-Fructose 1,6-bisphosphate => D-Fructose 6-phosphate. D-Fructose 1,6-bisphosphate + H2O <=> D-Fructose 6-phosphate + Orthophosphate (R00762, EC 3.1.3.11). Catalysed by fructose-1,6-bisphosphatase II: glpX (JCQ34_05855).

[Reaction sequence 3]
(1) Pyruvate + Thiamin diphosphate => 2-(alpha-Hydroxyethyl)thiamine diphosphate. Pyruvate + Thiamin diphosphate <=> 2-(alpha-Hydroxyethyl)thiamine diphosphate + CO2 (R00014, EC 1.2.4.1). Catalysed by pyruvate dehydrogenase E1 component subunit alpha: pdhA (JCQ34_15185); pyruvate dehydrogenase E1 component subunit beta: JCQ34_15180; pyruvate dehydrogenase E1 component: aceE (JCQ34_11095), aceE (JCQ34_16160).
(2) 2-(alpha-Hydroxyethyl)thiamine diphosphate + Enzyme N6-(lipoyl)lysine <=> [Dihydrolipoyllysine-residue acetyltransferase] S-acetyldihydrolipoyllysine + Thiamin diphosphate (R03270, EC 1.2.4.1). Catalysed by pyruvate dehydrogenase E1 component subunit alpha: pdhA; pyruvate dehydrogenase E1 component subunit beta: JCQ34_15180; pyruvate dehydrogenase E1 component: aceE.
(3) [Dihydrolipoyllysine-residue acetyltransferase] S-acetyldihydrolipoyllysine <=> Acetyl-CoA + Enzyme N6-(dihydrolipoyl)lysine. Acetyl-CoA + Enzyme N6-(dihydrolipoyl)lysine <=> CoA + [Dihydrolipoyllysine-residue acetyltransferase] S-acetyldihydrolipoyllysine (R02569, EC 2.3.1.12). Catalysed by pyruvate dehydrogenase E2 component (dihydrolipoyllysine-residue acetyltransferase): sucB (JCQ34_07755), JCQ34_15175.
* Alternative to steps 1-3: Pyruvate => Acetyl-CoA. Pyruvate + CoA + NAD+ <=> Acetyl-CoA + CO2 + NADH + H+ (R00209, EC 1.2.1.104). Catalysed by pyruvate dehydrogenase E1 component subunit alpha: pdhA; pyruvate dehydrogenase E1 component subunit beta: JCQ34_15180; pyruvate dehydrogenase E1 component: aceE; dihydrolipoyl dehydrogenase: lpdA (JCQ34_07760); pyruvate dehydrogenase E2 component (dihydrolipoyllysine-residue acetyltransferase): sucB, JCQ34_15175.
(4) Enzyme N6-(dihydrolipoyl)lysine <=> Enzyme N6-(lipoyl)lysine. Enzyme N6-(dihydrolipoyl)lysine + NAD+ <=> Enzyme N6-(lipoyl)lysine + NADH + H+ (R07618, EC 1.8.1.4). Catalysed by dihydrolipoyl dehydrogenase: lpdA.

[Further reactions]
* alpha-D-Glucose <=> beta-D-Glucose (R01602, EC 5.1.3.3). Catalysed by aldose 1-epimerase: JCQ34_05755, JCQ34_08715, JCQ34_10970.
* beta-D-Glucose => beta-D-Glucose 6-phosphate. ATP + beta-D-Glucose <=> ADP + beta-D-Glucose 6-phosphate (R01600, EC 2.7.1.2). Catalysed by glucokinase: JCQ34_07470.
* beta-D-Glucose => beta-D-Glucose 6-phosphate. Polyphosphate + beta-D-Glucose <=> Polyphosphate + beta-D-Glucose 6-phosphate (R02187, EC 2.7.1.63). Catalysed by polyphosphate glucokinase: JCQ34_07660.
* alpha-D-Glucose 6-phosphate <=> beta-D-Glucose 6-phosphate (R02739, EC 5.3.1.9). Catalysed by glucose-6-phosphate isomerase: JCQ34_09170.
* alpha-D-Glucose 6-phosphate <=> beta-D-Fructose 6-phosphate (R02740, EC 5.3.1.9). Catalysed by glucose-6-phosphate isomerase: JCQ34_09170.
* D-Fructose 6-phosphate <=> D-Fructose 1,6-bisphosphate. Diphosphate + D-Fructose 6-phosphate <=> Orthophosphate + D-Fructose 1,6-bisphosphate (R00764, EC 2.7.1.90). Catalysed by ATP-dependent phosphofructokinase / diphosphate-dependent phosphofructokinase: JCQ34_12080, JCQ34_13695.
* Pyruvate <=> Phosphoenolpyruvate. ATP + Pyruvate + H2O <=> AMP + Phosphoenolpyruvate + Orthophosphate (R00199, EC 2.7.9.2). Catalysed by pyruvate, water dikinase: JCQ34_00465, JCQ34_00470, ppsA (JCQ34_04665), ppsA (JCQ34_10440).
* Acetate => Acetyl-CoA. ATP + Acetate + CoA <=> AMP + Diphosphate + Acetyl-CoA (R00235, EC 6.2.1.1). Catalysed by acetyl-CoA synthetase: acs (JCQ34_02535), acsA (JCQ34_15190), acs (JCQ34_15975), JCQ34_16865.
* Acetaldehyde <=> Acetate. Acetaldehyde + NAD+ + H2O <=> Acetate + NADH + H+ (R00710, EC 1.2.1.3). Catalysed by aldehyde dehydrogenase (NAD+): JCQ34_00495.
* Acetaldehyde <=> Acetate. Acetaldehyde + NADP+ + H2O <=> Acetate + NADPH + H+ (R00711, EC 1.2.1.-). Catalysed by aldehyde dehydrogenase: JCQ34_14080.
* (S)-Lactate <=> Pyruvate. (S)-Lactate + NAD+ <=> Pyruvate + NADH + H+ (R00703, EC 1.1.1.27). Catalysed by L-lactate dehydrogenase: JCQ34_18575.
* Ethanol <=> Acetaldehyde. Ethanol + NADP+ <=> Acetaldehyde + NADPH + H+ (R00746, EC 1.1.1.2). Catalysed by alcohol dehydrogenase (NADP+): JCQ34_11930, JCQ34_16540.
* Ethanol <=> Acetaldehyde. Ethanol + NAD+ <=> Acetaldehyde + NADH + H+ (R00754, EC 1.1.1.1). Catalysed by alcohol dehydrogenase: JCQ34_08410; alcohol dehydrogenase, propanol-preferring: JCQ34_12075, adhP (JCQ34_14075), JCQ34_16745.
* D-Glucose 1-phosphate <=> alpha-D-Glucose 6-phosphate (R00959, EC 5.4.2.2). Catalysed by phosphoglucomutase: JCQ34_00875.
* Salicin 6-phosphate => beta-D-Glucose 6-phosphate. Salicin 6-phosphate + H2O <=> Salicyl alcohol + beta-D-Glucose 6-phosphate (R05134, EC 3.2.1.86). Catalysed by 6-phospho-beta-glucosidase: JCQ34_13185.
* Arbutin 6-phosphate => beta-D-Glucose 6-phosphate. Arbutin 6-phosphate + H2O <=> Hydroquinone + beta-D-Glucose 6-phosphate (R05133, EC 3.2.1.86). Catalysed by 6-phospho-beta-glucosidase: JCQ34_13185.

[Compounds on the reference map, across all species]
Pyruvate; Acetyl-CoA; D-Glucose; Acetate; Oxaloacetate; Thiamin diphosphate; Phosphoenolpyruvate; Acetaldehyde; D-Fructose 6-phosphate; D-Glucose 1-phosphate; Glycerone phosphate; D-Glyceraldehyde 3-phosphate; (S)-Lactate; 3-Phospho-D-glycerate; beta-D-Glucose; 3-Phospho-D-glyceroyl phosphate; alpha-D-Glucose; D-Fructose 1,6-bisphosphate; Ethanol; 2-Phospho-D-glycerate; alpha-D-Glucose 6-phosphate; 2,3-Bisphospho-D-glycerate; beta-D-Glucose 6-phosphate; Salicin; 2-(alpha-Hydroxyethyl)thiamine diphosphate; Arbutin; Arbutin 6-phosphate; Salicin 6-phosphate; Enzyme N6-(lipoyl)lysine; Enzyme N6-(dihydrolipoyl)lysine; [Dihydrolipoyllysine-residue acetyltransferase] S-acetyldihydrolipoyllysine

This pathway is Glycolysis / Gluconeogenesis - Pseudarthrobacter defluvii.
KEGG pathway pdel00010
Class: Metabolism > Carbohydrate metabolism

Glycolysis is the process of converting glucose into pyruvate and generating small amounts of ATP (energy) and NADH (reducing power). It is a central pathway that produces important precursor metabolites: six-carbon compounds of glucose-6P and fructose-6P and three-carbon compounds of glycerone-P, glyceraldehyde-3P, glycerate-3P, phosphoenolpyruvate, and pyruvate. Acetyl-CoA, another important precursor metabolite, is produced by oxidative decarboxylation of pyruvate. When the enzyme genes of this pathway are examined in completely sequenced genomes, the reaction steps of three-carbon compounds from glycerone-P to pyruvate form a conserved core module, which is found in almost all organisms and which sometimes contains operon structures in bacterial genomes. Gluconeogenesis is a synthesis pathway of glucose from noncarbohydrate precursors. It is essentially a reversal of glycolysis with minor variations of alternative paths.

[Modules complete in this genome]
* Glycolysis, core module involving three-carbon compounds (M00002)
* Gluconeogenesis, oxaloacetate => fructose-6P (M00003)
* Glycolysis (Embden-Meyerhof pathway), glucose => pyruvate (M00001)
* Pyruvate oxidation, pyruvate => acetyl-CoA (M00307)

[Related pathways]
* Citrate cycle (TCA cycle); Pentose phosphate pathway; Starch and sucrose metabolism; Pyruvate metabolism; Propanoate metabolism; Carbon fixation by Calvin cycle
